RNA polymerase in Hankyongella ginsenosidimutans W1-2-3

Genome GCF_005144965.1 (Alphaproteobacteria); 3 of 16 orthologous groups present.

- RpoA, DNA-directed RNA polymerase, alpha subunit/40 kD subunit (COG0202): E6W36_RS13250 (WP_222874498.1, 340 aa)
- RpoD, DNA-directed RNA polymerase, sigma subunit (sigma70/sigma32) (COG0568): E6W36_RS13055 (WP_222872868.1, 278 aa)
- RpoE, DNA-directed RNA polymerase specialized sigma subunit, sigma24 family (COG1595): E6W36_RS01940 (WP_281277585.1, 160 aa), E6W36_RS02270 (WP_222873614.1, 183 aa), E6W36_RS06995 (WP_246048210.1, 128 aa), E6W36_RS07845 (WP_222874276.1, 171 aa), E6W36_RS07895 (WP_281277526.1, 62 aa), E6W36_RS11210 (WP_222872646.1, 265 aa), E6W36_RS13585 (WP_222872936.1, 428 aa)
Not found in this genome: RpoB (COG0085), RpoC (COG0086), RpoE (COG3343), RpoEps (COG5503), RpoF (COG1460), RpoN (COG1508), RpoZ (COG1758), FliA (COG1191), RPB5 (COG2012), RPB7 (COG1095), RPB9 (COG1594), RPB11 (COG1761), RPC10 (COG1996)
